Organism: Phascolarctos cinereus. Proteins placed by automatic annotation (unreviewed entries).

Other members. Genes: NAE1 (A0A6P5KHJ1), UBA3 (A0A6P5LXF6)

Pathway: protein neddylation (protein modification) in Phascolarctos cinereus.
